EMBL GEMs Thermobifida fusca YX: Transport
Organism: Thermobifida fusca YX
65 reactions and 54 genes.
The model file names no subsystems; reactions are grouped by the subsystem or pathway that their identifiers have in BiGG, VMH, KEGG or MetaCyc, so a group may be only a fragment of its pathway.

1. 2 Phosphoglycolate transport inout via proton symport
   H+ [extracellular space] + 2-Phosphoglycolate [extracellular space] <=> 2-Phosphoglycolate [cytosol] + H+ [cytosol]

2. 4-hydroxy-L-threonine transport
   4-Hydroxy-L-threonine [extracellular space] <=> 4-Hydroxy-L-threonine [periplasm]

3. 5 Methylthio D ribose transport inout via proton symport
   5-Methylthio-D-ribose [extracellular space] + H+ [extracellular space] <=> 5-Methylthio-D-ribose [cytosol] + H+ [cytosol]

4. L arabinitol transport via passive diffusion
   L Arabinitol [extracellular space] <=> L Arabinitol [cytosol]

5. Acetoin transport via ABC system
   ATP [cytosol] + H2O [cytosol] + R Acetoin [extracellular space] => ADP [cytosol] + H+ [cytosol] + Phosphate [cytosol] + R Acetoin [cytosol]

6. ACYSBMNt
   Acetyl-cystine-bimane [cytosol] <=> Acetyl-cystine-bimane [extracellular space]

7. Adenosine transport in via proton symport
   Adenosine [extracellular space] + H+ [extracellular space] => Adenosine [cytosol] + H+ [cytosol]
   Genes: TFU_RS00280 [WP_011290506_1]

8. BMNt
   Bimane [cytosol] <=> Bimane [extracellular space]

9. Butanesulfonate transport via ABC system
   ATP [cytosol] + H2O [cytosol] + Butanesulfonate [extracellular space] => ADP [cytosol] + H+ [cytosol] + Phosphate [cytosol] + Butanesulfonate [cytosol]

10. Calcium efflux  via ABC system, EC 3.6.3, 3.6.3.8
   ATP [cytosol] + Calcium [cytosol] + H2O [cytosol] => ADP [cytosol] + H+ [cytosol] + Phosphate [cytosol] + Calcium [extracellular space]
   Genes: TFU_RS15135 [WP_011293457_1]

11. Cadminum transport out via antiport
   Cadmium [cytosol] + H+ [extracellular space] + Potassium [extracellular space] => H+ [cytosol] + Potassium [cytosol] + Cadmium [extracellular space]
   Genes: TFU_RS11395 [WP_011292723_1]

12. Oligo-cellulose (6) transport via ABC system
   ATP [cytosol] + H2O [cytosol] + Cellulose (n=6 repeating units) [extracellular space] => ADP [cytosol] + H+ [cytosol] + Phosphate [cytosol] + Cellulose (n=6 repeating units) [cytosol]
   Genes: TFU_RS04535 [WP_011291357_1] and TFU_RS04540 [WP_011291358_1] and TFU_RS04545 [WP_011291359_1] and TFU_RS04550 [WP_011291360_1] and TFU_RS04555 [WP_011291361_1]

13. Oligo-cellulose transport via ABC system
   ATP [cytosol] + H2O [cytosol] + Cellulose (n=4 repeating units) [extracellular space] => ADP [cytosol] + H+ [cytosol] + Phosphate [cytosol] + Cellulose (n=4 repeating units) [cytosol]
   Genes: TFU_RS04535 [WP_011291357_1] and TFU_RS04540 [WP_011291358_1] and TFU_RS04545 [WP_011291359_1] and TFU_RS04550 [WP_011291360_1] and TFU_RS04555 [WP_011291361_1]

14. Cellobiose transport via ATP transporter
   ATP [cytosol] + H2O [cytosol] + Cellobiose [extracellular space] => ADP [cytosol] + H+ [cytosol] + Phosphate [cytosol] + Cellobiose [cytosol]
   Genes: TFU_RS04535 [WP_011291357_1] and TFU_RS04540 [WP_011291358_1] and TFU_RS04545 [WP_011291359_1] and TFU_RS04550 [WP_011291360_1] and TFU_RS04555 [WP_011291361_1]

15. Cellobiose transport via PEP:Pyr PTS
   Phosphoenolpyruvate [cytosol] + Cellobiose [extracellular space] => Pyruvate [periplasm] + 6pgg c [cytosol]

16. Choline sulfate transport in via ABC system
   ATP [cytosol] + H2O [cytosol] + Choline sulfate [extracellular space] => ADP [cytosol] + H+ [cytosol] + Phosphate [cytosol] + Choline sulfate [cytosol]

17. Cobalt (Co+2) transport via diffusion (extracellular to cytoplasm)
   Co2+ [cytosol] <=> Co2+ [extracellular space]
   Genes: TFU_RS07080 [WP_011291862_1]

18. Cytosine transport in via proton symport
   Cytosine [extracellular space] + H+ [extracellular space] => Cytosine [cytosol] + H+ [cytosol]
   Genes: TFU_RS00280 [WP_011290506_1]

19. Diacetyl transport out via proton antiport
   H+ [extracellular space] + Diacetyl [cytosol] => H+ [cytosol] + Diacetyl [extracellular space]

20. D-alanine transport via proton symport
   D-Alanine [extracellular space] + H+ [extracellular space] <=> D-Alanine [cytosol] + H+ [cytosol]
   Genes: TFU_RS11150 [WP_011292674_1]

21. Dipeptide transport via ABC system  cgly
   ATP [cytosol] + H2O [cytosol] + Cys-Gly [extracellular space] => ADP [cytosol] + Cys-Gly [cytosol] + H+ [cytosol] + Phosphate [cytosol]
   Genes: TFU_RS04065 [WP_011291264_1] and TFU_RS08035 [WP_011292056_1] and TFU_RS08040 [WP_011292057_1] and TFU_RS08050 [WP_011292059_1]

22. D-serine transport via proton symport
   H+ [extracellular space] + D-Serine [extracellular space] <=> H+ [cytosol] + D-Serine [cytosol]
   Genes: TFU_RS11150 [WP_011292674_1]

23. Ethanesulfonate transport via ABC system
   ATP [cytosol] + H2O [cytosol] + Ethanesulfonate [extracellular space] => ADP [cytosol] + H+ [cytosol] + Phosphate [cytosol] + Ethanesulfonate [cytosol]

24. D-fructose transport via PEP:Pyr PTS
   Phosphoenolpyruvate [cytosol] + D-Fructose [extracellular space] => D-Fructose 1-phosphate [cytosol] + Pyruvate [cytosol]

25. D-fructose transport in via proton symport (periplasm)
   D-Fructose [periplasm] + H+ [periplasm] => D-Fructose [cytosol] + H+ [cytosol]
   Genes: TFU_RS08215 [WP_011292094_1]

26. D-galactonate transport via proton symport, reversible
   D-Galactonate [extracellular space] + H+ [extracellular space] <=> D-Galactonate [cytosol] + H+ [cytosol]
   Genes: TFU_RS14470 [WP_011293328_1]

27. D-galacturonate transport via proton symport, reversible
   D-Galacturonate [extracellular space] + H+ [extracellular space] <=> D-Galacturonate [cytosol] + H+ [cytosol]
   Genes: TFU_RS14470 [WP_011293328_1]

28. D-glucuronate transport via proton symport, reversible
   D-Glucuronate [extracellular space] + H+ [extracellular space] <=> D-Glucuronate [cytosol] + H+ [cytosol]
   Genes: TFU_RS14470 [WP_011293328_1]

29. L-glutamine transport via ABC system, EC 3.6.3.21
   ATP [cytosol] + H2O [cytosol] + L-Glutamine [extracellular space] => ADP [cytosol] + L-Glutamine [cytosol] + H+ [cytosol] + Phosphate [cytosol]
   Genes: TFU_RS04015 [WP_011291254_1] and TFU_RS04020 [WP_011291255_1] and TFU_RS04025 [WP_011291256_1] and TFU_RS04030 [WP_011291257_1]

30. L-glutamate transport via ABC system, EC 3.6.3.21
   ATP [cytosol] + H2O [cytosol] + L-Glutamate [extracellular space] => ADP [cytosol] + L-Glutamate [cytosol] + H+ [cytosol] + Phosphate [cytosol]
   Genes: ehuD [WP_011290752_1] and TFU_RS04030 [WP_011291257_1]

31. Glycine betaine transport via ABC system
   ATP [cytosol] + H2O [cytosol] + Glycine betaine [extracellular space] => ADP [cytosol] + Glycine betaine [cytosol] + H+ [cytosol] + Phosphate [cytosol]
   Genes: TFU_RS14585 [WP_011293351_1] and TFU_RS14590 [WP_011293352_1] and WP_049755093.1

32. Glycine betaine transport via proton symport, reversible
   Glycine betaine [extracellular space] + H+ [extracellular space] <=> Glycine betaine [cytosol] + H+ [cytosol]
   Genes: WP_081430381.1

33. Glycogen transport in
   Glycogen [extracellular space] => Glycogen [cytosol]

34. Hexadecanoate transport via proton symport
   H+ [periplasm] + Hexadecanoate (n-C16:0) [periplasm] => H+ [cytosol] + Hexadecanoate (n-C16:0) [cytosol]
   Genes: TFU_RS11610 [WP_011292764_1]

35. Hexanesulfonate transport via ABC system
   ATP [cytosol] + H2O [cytosol] + Hexanesulfonate [extracellular space] => ADP [cytosol] + H+ [cytosol] + Phosphate [cytosol] + Hexanesulfonate [cytosol]

36. Inosine transport in via proton symport
   H+ [extracellular space] + Inosine [extracellular space] => H+ [cytosol] + Inosine [cytosol]
   Genes: TFU_RS00280 [WP_011290506_1]

37. Isethionate transport via ABC system
   ATP [cytosol] + H2O [cytosol] + Isethionate [extracellular space] => ADP [cytosol] + H+ [cytosol] + Phosphate [cytosol] + Isethionate [cytosol]

38. Lactose transport via ABC system (import)
   ATP [cytosol] + H2O [cytosol] + Lactose [extracellular space] => ADP [cytosol] + H+ [cytosol] + Lactose [cytosol] + Phosphate [cytosol]
   Genes: TFU_RS08380 [WP_011292128_1] and TFU_RS08385 [WP_011292129_1] and TFU_RS08390 [WP_011292130_1]

39. MALTHPabc
   ATP [cytosol] + H2O [cytosol] + Maltoheptaose [extracellular space] => ADP [cytosol] + H+ [cytosol] + Maltoheptaose [cytosol] + Phosphate [cytosol]

40. Mannobiose transport via ABC transporter
   ATP [cytosol] + H2O [cytosol] + Mannobiose (beta-1,4) [extracellular space] => ADP [cytosol] + H+ [cytosol] + Phosphate [cytosol] + Mannobiose (beta-1,4) [cytosol]
   Genes: TFU_RS04535 [WP_011291357_1] and TFU_RS04540 [WP_011291358_1] and TFU_RS04545 [WP_011291359_1] and TFU_RS04550 [WP_011291360_1] and TFU_RS04555 [WP_011291361_1]

41. Mannotriose transport via ABC transporter
   ATP [cytosol] + H2O [cytosol] + Mannotriose (beta-1,4) [extracellular space] => ADP [cytosol] + H+ [cytosol] + Phosphate [cytosol] + Mannotriose (beta-1,4) [cytosol]
   Genes: TFU_RS04535 [WP_011291357_1] and TFU_RS04540 [WP_011291358_1] and TFU_RS04545 [WP_011291359_1] and TFU_RS04550 [WP_011291360_1] and TFU_RS04555 [WP_011291361_1]

42. Mannotetraose transport via ABC transporter
   ATP [cytosol] + H2O [cytosol] + Mannotetraose [extracellular space] => ADP [cytosol] + H+ [cytosol] + Phosphate [cytosol] + Mannotetraose [cytosol]
   Genes: TFU_RS04535 [WP_011291357_1] and TFU_RS04540 [WP_011291358_1] and TFU_RS04545 [WP_011291359_1] and TFU_RS04550 [WP_011291360_1] and TFU_RS04555 [WP_011291361_1]

43. L-methionine transport via ABC system
   ATP [cytosol] + H2O [cytosol] + L-Methionine [extracellular space] => ADP [cytosol] + H+ [cytosol] + L-Methionine [cytosol] + Phosphate [cytosol]
   Genes: TFU_RS04645 [WP_011291379_1] and TFU_RS04650 [WP_011291380_1] and TFU_RS04640 [WP_038043468_1]

44. Magnesium transport in/out via permease (no H+)
   Magnesium [extracellular space] => Magnesium [cytosol]
   Genes: TFU_RS07080 [WP_011291862_1] or mgtE [WP_041428138_1]

45. Manganese transport via ABC system, EC 3.6.3.35
   ATP [cytosol] + H2O [cytosol] + Mn2+ [extracellular space] => ADP [cytosol] + H+ [cytosol] + Mn2+ [cytosol] + Phosphate [cytosol]
   Genes: TFU_RS04265 [WP_011291304_1] and TFU_RS04270 [WP_011291305_1]

46. Sodium proton antiporter (H:NA is 2)
   Sodium [cytosol] + 2 H+ [extracellular space] => 2 H+ [cytosol] + Sodium [extracellular space]
   Genes: nhaA [WP_011292724_1]

47. Nickel transport via ABC system, EC 3.6.3.24
   ATP [cytosol] + H2O [cytosol] + Nickel [extracellular space] => ADP [cytosol] + H+ [cytosol] + Nickel [cytosol] + Phosphate [cytosol]

48. Nitrate transport in via proton symport
   Nitrate [cytosol] + H+ [extracellular space] => H+ [cytosol] + Nitrate [extracellular space]

49. Phosphate transport via ABC system, EC 3.6.3.27
   ATP [cytosol] + H2O [cytosol] + Phosphate [extracellular space] => ADP [cytosol] + H+ [cytosol] + 2 Phosphate [cytosol]
   Genes: pstB [WP_011293166_1]

50. L-proline transport via ABC system
   ATP [cytosol] + H2O [cytosol] + L-Proline [extracellular space] => ADP [cytosol] + H+ [cytosol] + Phosphate [cytosol] + L-Proline [cytosol]
   Genes: TFU_RS14585 [WP_011293351_1] and TFU_RS14590 [WP_011293352_1] and WP_049755093.1

51. Putrescine transport via ABC system, EC 3.6.3.31
   ATP [cytosol] + H2O [cytosol] + Putrescine [extracellular space] => ADP [cytosol] + H+ [cytosol] + Phosphate [cytosol] + Putrescine [cytosol]
   Genes: TFU_RS01390 [WP_011290727_1] and TFU_RS01400 [WP_011290729_1] and TFU_RS01405 [WP_011290730_1] and WP_038043175.1

52. Agmatine/putrescine antiporter (periplasm)
   Putrescine [cytosol] + Agmatine [periplasm] <=> Agmatine [cytosol] + Putrescine [periplasm]

53. L-serine transport via ABC system (periplasm)
   ATP [cytosol] + H2O [cytosol] + L-Serine [periplasm] => ADP [cytosol] + H+ [cytosol] + Phosphate [cytosol] + L-Serine [cytosol]
   Genes: TFU_RS05920 [WP_011291630_1] and TFU_RS05930 [WP_011291632_1] and TFU_RS05935 [WP_011291633_1] and WP_038043596.1 and WP_081430404.1

54. SKMt2
   H+ [extracellular space] + Shikimate [extracellular space] <=> H+ [cytosol] + Shikimate [cytosol]
   Genes: TFU_RS08840 [WP_011292220_1]

55. Sulfate transport in via proton symport
   H+ [extracellular space] + Sulfate [extracellular space] => H+ [cytosol] + Sulfate [cytosol]
   Genes: TFU_RS04350 [WP_011291320_1]

56. Spermidine transport via ABC system, EC 3.6.3.31
   ATP [cytosol] + H2O [cytosol] + Spermidine [extracellular space] => ADP [cytosol] + H+ [cytosol] + Phosphate [cytosol] + Spermidine [cytosol]
   Genes: TFU_RS01390 [WP_011290727_1] and TFU_RS01400 [WP_011290729_1] and TFU_RS01405 [WP_011290730_1] and WP_038043175.1

57. Sulfoacetate transport via ABC system
   ATP [cytosol] + H2O [cytosol] + Sulfoacetate [extracellular space] => ADP [cytosol] + H+ [cytosol] + Phosphate [cytosol] + Sulfoacetate [cytosol]

58. L threonine reversible transport via proton symport
   H+ [extracellular space] + L-Threonine [extracellular space] <=> H+ [cytosol] + L-Threonine [cytosol]
   Genes: TFU_RS08950 [WP_011292242_1]

59. Uracil transport in via proton symport
   H+ [extracellular space] + Uracil [extracellular space] => H+ [cytosol] + Uracil [cytosol]
   Genes: TFU_RS07515 [WP_011291949_1]

60. Urate permease
   H+ [extracellular space] + Urate [extracellular space] <=> H+ [cytosol] + Urate [cytosol]

61. Xylotriose ABC transport
   ATP [cytosol] + H2O [cytosol] + Xylotriose [extracellular space] => ADP [cytosol] + H+ [cytosol] + Phosphate [cytosol] + Xylotriose [cytosol]

62. Copper transport via ABC system, EC 3.6.3.4
   ATP [cytosol] + H2O [cytosol] + Cu2+ [extracellular space] => ADP [cytosol] + Cu2+ [cytosol] + H+ [cytosol] + Phosphate [cytosol]
   Genes: TFU_RS14160 [WP_011293271_1]

63. Copper export via ATPase, EC 3.6.3.4
   ATP [cytosol] + Cu2+ [cytosol] + H2O [cytosol] => ADP [cytosol] + H+ [cytosol] + Phosphate [cytosol] + Cu2+ [extracellular space]
   Genes: WP_011291410.1 or TFU_RS14160 [WP_011293271_1]

64. Zinc transport out via antiport
   Zinc [cytosol] + H+ [extracellular space] + Potassium [extracellular space] => H+ [cytosol] + Potassium [cytosol] + Zinc [extracellular space]
   Genes: TFU_RS11395 [WP_011292723_1]

65. Zinc transport via ABC system, EC 3.6.3.5
   ATP [cytosol] + H2O [cytosol] + Zinc [extracellular space] => ADP [cytosol] + H+ [cytosol] + Phosphate [cytosol] + Zinc [cytosol]
   Genes: (TFU_RS04265 [WP_011291304_1] and TFU_RS04270 [WP_011291305_1]) or (TFU_RS04265 [WP_011291304_1] and TFU_RS11415 [WP_011292727_1] and TFU_RS02030 [WP_016188162_1])

Genes: TFU_RS00280, TFU_RS15135, TFU_RS11395, TFU_RS04535, TFU_RS04540, TFU_RS04545, TFU_RS04550, TFU_RS04555, TFU_RS07080, TFU_RS14160, WP_011291410.1, TFU_RS11150, TFU_RS04065, TFU_RS08035, TFU_RS08040, TFU_RS08050, TFU_RS08215, TFU_RS14470, TFU_RS04015, TFU_RS04020, TFU_RS04025, TFU_RS04030, ehuD, TFU_RS14585, TFU_RS14590, WP_049755093.1, WP_081430381.1, TFU_RS11610, TFU_RS08380, TFU_RS08385, TFU_RS08390, TFU_RS04645, TFU_RS04650, TFU_RS04640, mgtE, TFU_RS04265, TFU_RS04270, nhaA, pstB, TFU_RS01390, TFU_RS01400, TFU_RS01405, WP_038043175.1, TFU_RS05920, TFU_RS05930, TFU_RS05935, WP_038043596.1, WP_081430404.1, TFU_RS08840, TFU_RS04350, TFU_RS08950, TFU_RS07515, TFU_RS11415, TFU_RS02030